pyrimidine deoxyribonucleotide phosphorylation

Organism: Saccharomyces cerevisiae S288C
Source: YeastCyc 27.5
This pathway was predicted computationally in this organism.

Reaction steps:
1. ATP + dCMP => ADP + dCDP (EC 2.7.4.25, 2.7.4.14, 2.7.4.13; RXN-7913)
   no enzyme is linked to this step in the database
2. dCDP + ATP => dCTP + ADP (EC 2.7.4.6; DCDPKIN-RXN)
   enzyme: dCDP kinase, encoded by YNK1 (YKL067W); Km dCDP 500 µM; evidence: experimental, PMID 1659321
3. dTMP + ATP => dTDP + ADP (EC 2.7.4.12, 2.7.4.13, 2.7.4.9; DTMPKI-RXN)
   enzyme: thymidylate kinase, encoded by CDC8 (YJR057W); evidence: experimental, PMID 6088527
4. dTDP + ATP => dTTP + ADP (EC 2.7.4.6; DTDPKIN-RXN)
   enzyme: dTDP kinase, encoded by YNK1 (YKL067W); Km dTDP 170 µM; evidence: experimental, PMID 1659321

Genes (2): YNK1, CDC8

Identifier: PWY-7197
Pathway class: Metabolic Clusters; Pyrimidine Nucleotide Salvage
Evidence: computational
